Organism: Amborella trichopoda
Source: MapMan bin assignment (PLAZA 5.0)

Phosphoribosyldiphosphate 5-amidotransferase (1):
ATR1120G151

Adenylosuccinate synthase (1):
ATR0605G028

Glycinamide synthetase (1):
ATR0598G043

Glycinamide transformylase (1):
ATR0561G011

Formylglycinamidine synthase (1):
ATR0580G036

Aminoimidazole synthase (1):
ATR0693G061

Aminoimidazole carboxylase (1):
ATR0111G007

N-succinyl 5-aminoimidazole-4-carboxamide synthase (1):
ATR0022G038

Adenylosuccinate lyase (2):
ATR0026G045, ATR0686G248

Bifunctional 5-aminoimidazole-4-carboxamide transformylase and IMP cyclohydrolase (1):
ATR0150G008

MapMan bin: Nucleotide metabolism > purines > ribonucleotide (RN) anabolism
Identifier: 6.1.1
Parent bin: Nucleotide metabolism > purines
Child terms with annotated genes: Nucleotide metabolism > purines > ribonucleotide (RN) anabolism > phosphoribosyldiphosphate 5-amidotransferase (1); Nucleotide metabolism > purines > ribonucleotide (RN) anabolism > adenylosuccinate synthase (1); Nucleotide metabolism > purines > ribonucleotide (RN) anabolism > glycinamide RN synthetase (GARS) (1); Nucleotide metabolism > purines > ribonucleotide (RN) anabolism > glycinamide RN transformylase (1); Nucleotide metabolism > purines > ribonucleotide (RN) anabolism > formylglycinamidine RN synthase (1); Nucleotide metabolism > purines > ribonucleotide (RN) anabolism > aminoimidazole RN synthase (1); Nucleotide metabolism > purines > ribonucleotide (RN) anabolism > aminoimidazole RN carboxylase (1); Nucleotide metabolism > purines > ribonucleotide (RN) anabolism > N-succinyl 5-aminoimidazole-4-carboxamide RN synthase (1); Nucleotide metabolism > purines > ribonucleotide (RN) anabolism > adenylosuccinate lyase (2); Nucleotide metabolism > purines > ribonucleotide (RN) anabolism > bifunctional 5-aminoimidazole-4-carboxamide RN transformylase and IMP cyclohydrolase (1)
